Pathway: Toxoplasmosis - Zalophus californianus (California sea lion)
KEGG pathway zca05145
Organism: Zalophus californianus (California sea lion) (Eukaryotes > Animals > Mammals > Carnivora)
The steps and any description are KEGG's general ones. This genome's genes are matched to them by orthology.
Class: Human Diseases > Infectious disease: parasitic

[Interactions and regulation (reference wiring, genes placed by orthology)]
  IFNG binds IFNGR1/IFNGR2.
  IFNGR1/IFNGR2 binds JAK1/JAK2.
  JAK1/JAK2 activates STAT1 by phosphorylation.
  STAT1 activates CIITA.
  STAT1 induces expression of 113929371 [IRGM] and NOS2.
  CIITA induces expression of 113926241 [MHC2] group (113926241 [MHC2], 113926580 [MHC2], 113926581 [MHC2], 113926803 [MHC2], 113927163 [MHC2], 113927388 [MHC2], 113927833 [MHC2], 113927972 [MHC2], 113927976 [MHC2], 113927977 [MHC2], 113928060 [MHC2], 113928077 [MHC2]).
  LY96 binds TLR4.
  TLR4 activates MYD88.
  MYD88 activates IRAK1/IRAK4.
  IRAK1/IRAK4 activates TRAF6.
  TRAF6 activates the complex of TAB1/TAB2 + MAP3K7.
  SOCS1 inhibits JAK1/JAK2 by binding.
  LAMC1 group (LAMC1, LAMB1, LAMA1, LAMA2, LAMA3, LAMA5, LAMA4, LAMB2, LAMB3, LAMB4, LAMC2, LAMC3) binds ITGA6/ITGB1.
  HSPA8 group (HSPA8, HSPA1L, HSPA1B, 113925488 [HSPA1_6_8], 113928528 [HSPA1_6_8], 113930576 [HSPA1_6_8], 118357183 [HSPA1_6_8]) binds TLR2.
  TLR2 activates MYD88.
  MAP3K7 activates MAP2K3/MAP2K6 and CHUK group (CHUK, IKBKB, IKBKG, 113930597 [IKBKG], 118356554 [IKBKG]) by phosphorylation.
  MAP3K7 indirectly activates MAPK8/MAPK10/MAPK9 and MAPK1/MAPK3 by phosphorylation.
  MAP2K3/MAP2K6 activates MAPK12 group (MAPK12, MAPK11, MAPK14, MAPK13) by phosphorylation.
  CHUK group phosphorylates NFKBIA/NFKBIB.
  NFKBIA/NFKBIB dissociates from NFKB1/RELA.
  NFKB1/RELA induces expression of NOS2, IL12A/IL12B, TNF, BCL2/BCL2L1 and XIAP group (XIAP, BIRC7, 113914287 [BIRC2_3], 113914288 [BIRC2_3]).
  XIAP group inhibits CASP9 and CASP3.
  CASP9 activates CASP3.
  TNF binds TNFRSF1A.
  TNFRSF1A indirectly activates CASP8.
  CASP8 activates CASP3.
  CD40LG binds CD40.
  CD40 indirectly induces expression of IL12A/IL12B.
  GNAI1 group (GNAI1, GNAI2, GNAI3, GNAO1) indirectly activates PIK3CG/PIK3R5/PIK3R6.
  PIK3CG/PIK3R5/PIK3R6 activates PDPK1 via Phosphatidylinositol-3,4,5-trisphosphate.
  PDPK1 activates AKT1/AKT3/AKT2 by phosphorylation.
  AKT1/AKT3/AKT2 inhibits BAD by phosphorylation.
  113911261 [CYC]/113926974 [CYC] activates CASP9.
  PPIF activates 113918767 [CCR5].
  113918767 [CCR5] activates GNAI1 group.
  GNAI1 group indirectly induces expression of IL12A/IL12B.
  ALOX5 is linked to Lipoxin A4 (relation type not given).
  IL10 binds IL10RA/IL10RB.
  IL10RA/IL10RB binds JAK1/TYK2.
  JAK1/TYK2 activates STAT3 by phosphorylation.
  STAT3 indirectly represses expression of IL12A/IL12B.

[Genes]
  ALOX5 (113923418): polyunsaturated fatty acid 5-lipoxygenase isoform X1 [K00461; EC 1.13.11.34]
  BAD (113914539): bcl2-associated agonist of cell death [K02158]
  BCL2 (113912489): apoptosis regulator Bcl-2 isoform X1 [K02161]
  CASP3 (113924509): caspase-3 isoform X1 [K02187; EC 3.4.22.56]
  NFKB1 (113924266): nuclear factor NF-kappa-B p105 subunit isoform X1 [K02580]
  NFKBIB (113936110): NF-kappa-B inhibitor beta [K02581]
  TNF (113927740): tumor necrosis factor [K03156]
  TNFRSF1A (113922015): tumor necrosis factor receptor superfamily member 1A [K03158]
  CD40 (113938082): tumor necrosis factor receptor superfamily member 5 isoform X1 [K03160]
  CD40LG (113931071): CD40 ligand [K03161]
  TRAF6 (113913973): TNF receptor-associated factor 6 [K03175; EC 2.3.2.27]
  HSPA8 (113913731): heat shock cognate 71 kDa protein [K03283]
  113925488: heat shock 70kDa protein 1/6/8 [K03283]
  HSPA1L (113927727): heat shock 70 kDa protein 1-like isoform X1 [K03283]
  HSPA1B (113927729): heat shock 70 kDa protein 1B [K03283]
  113928528: heat shock 70kDa protein 1/6/8 [K03283]
  113930576: heat shock 70kDa protein 1/6/8 [K03283]
  118357183: heat shock 70kDa protein 1/6/8 [K03283]
  113918767: C-C chemokine receptor type 5 isoform X1 [K04180]
  MAPK1 (113912320): mitogen-activated protein kinase 1 [K04371; EC 2.7.11.24]
  MAPK3 (113933258): mitogen-activated protein kinase 3 [K04371; EC 2.7.11.24]
  CASP8 (113919983): caspase-8 [K04398; EC 3.4.22.61]
  CASP9 (113909591): LOW QUALITY PROTEIN: caspase-9 [K04399; EC 3.4.22.62]
  TAB1 (113921522): TGF-beta-activated kinase 1 and MAP3K7-binding protein 1 isoform X1 [K04403]
  TAB2 (113927705): TGF-beta-activated kinase 1 and MAP3K7-binding protein 2 [K04404]
  MAP3K7 (113926671): mitogen-activated protein kinase kinase kinase 7 isoform X1 [K04427; EC 2.7.11.25]
  MAP2K3 (113939775): dual specificity mitogen-activated protein kinase kinase 3 [K04432; EC 2.7.12.2]
  MAP2K6 (113908216): LOW QUALITY PROTEIN: dual specificity mitogen-activated protein kinase kinase 6 [K04433; EC 2.7.12.2]
  MAPK8 (113922602): mitogen-activated protein kinase 8 isoform X1 [K04440; EC 2.7.11.24]
  MAPK10 (113925863): mitogen-activated protein kinase 10 isoform X1 [K04440; EC 2.7.11.24]
  MAPK9 (113928769): mitogen-activated protein kinase 9 isoform X1 [K04440; EC 2.7.11.24]
  MAPK12 (113921975): mitogen-activated protein kinase 12 isoform X1 [K04441; EC 2.7.11.24]
  MAPK11 (113923113): mitogen-activated protein kinase 11 isoform X1 [K04441; EC 2.7.11.24]
  MAPK14 (113926549): mitogen-activated protein kinase 14 isoform X1 [K04441; EC 2.7.11.24]
  MAPK13 (113927499): mitogen-activated protein kinase 13 isoform X1 [K04441; EC 2.7.11.24]
  JAK2 (113934060): tyrosine-protein kinase JAK2 isoform X1 [K04447; EC 2.7.10.2]
  AKT1 (113910017): RAC-alpha serine/threonine-protein kinase isoform X1 [K04456; EC 2.7.11.1]
  AKT3 (113932035): RAC-gamma serine/threonine-protein kinase isoform X1 [K04456; EC 2.7.11.1]
  AKT2 (113935537): RAC-beta serine/threonine-protein kinase isoform X1 [K04456; EC 2.7.11.1]
  CHUK (113923411): inhibitor of nuclear factor kappa-B kinase subunit alpha isoform X1 [K04467; EC 2.7.11.10]
  GNAO1 (113935890): guanine nucleotide-binding protein G(o) subunit alpha isoform X1 [K04534]
  BCL2L1 (113936987): bcl-2-like protein 1 [K04570]
  GNAI1 (113911420): guanine nucleotide-binding protein G(i) subunit alpha-1 [K04630]
  GNAI2 (113917448): guanine nucleotide-binding protein G(i) subunit alpha-2 [K04630]
  GNAI3 (113930637): guanine nucleotide-binding protein G(i) subunit alpha [K04630]
  IFNG (113922097): interferon gamma isoform X1 [K04687]
  STAT3 (113939486): signal transducer and activator of transcription 3 isoform X1 [K04692]
  SOCS1 (113932751): suppressor of cytokine signaling 1 [K04694]
  XIAP (113930311): E3 ubiquitin-protein ligase XIAP [K04725; EC 2.3.2.27]
  MYD88 (113916493): myeloid differentiation primary response protein MyD88 isoform X1 [K04729]
  IRAK1 (113931272): interleukin-1 receptor-associated kinase 1 isoform X1 [K04730; EC 2.7.11.1]
  IRAK4 (113922141): interleukin-1 receptor-associated kinase 4 isoform X1 [K04733; EC 2.7.11.1]
  NFKBIA (113910226): NF-kappa-B inhibitor alpha isoform X1 [K04734]
  RELA (113914948): transcription factor p65 [K04735]
  IFNGR1 (113927325): LOW QUALITY PROTEIN: interferon gamma receptor 1 [K05132]
  IFNGR2 (113918583): interferon gamma receptor 2 [K05133]
  IL10RA (113914150): interleukin-10 receptor subunit alpha isoform X1 [K05134]
  IL10RB (113918090): interleukin-10 receptor subunit beta [K05135]
  LY96 (113913314): lymphocyte antigen 96 isoform X1 [K05400]
  IL12A (113916510): interleukin-12 subunit alpha isoform X1 [K05406]
  IL12B (113929340): interleukin-12 subunit beta [K05425]
  IL10 (113933458): interleukin-10 [K05443]
  LAMC1 (113932092): laminin subunit gamma-1 isoform X1 [K05635]
  LAMB1 (113911882): laminin subunit beta-1 [K05636]
  LAMA1 (113913157): laminin subunit alpha-1 [K05637]
  LAMA2 (113927036): laminin subunit alpha-2 isoform X1 [K05637]
  ITGB1 (113921510): integrin beta-1 isoform X1 [K05719]
  LAMA3 (113912921): laminin subunit alpha-3 isoform X1 [K06240]
  LAMA5 (113938536): laminin subunit alpha-5 [K06240]
  LAMA4 (113926702): laminin subunit alpha-4 isoform X1 [K06241]
  LAMB2 (113916549): laminin subunit beta-2 isoform X1 [K06243]
  LAMB3 (113932254): laminin subunit beta-3 [K06244]
  LAMB4 (113911883): laminin subunit beta-4 [K06245]
  LAMC2 (113931997): laminin subunit gamma-2 [K06246]
  LAMC3 (113935130): LOW QUALITY PROTEIN: laminin subunit gamma-3 [K06247]
  PDPK1 (113933750): 3-phosphoinositide-dependent protein kinase 1 [K06276; EC 2.7.11.1]
  ITGA6 (113919387): integrin alpha-6 isoform X1 [K06485]
  113926241: HLA class II histocompatibility antigen, DO alpha chain [K06752]
  113926580: HLA class II histocompatibility antigen, DQ beta 1 chain isoform X1 [K06752]
  113926581: HLA class II histocompatibility antigen, DQ alpha 2 chain [K06752]
  113926803: DLA class II histocompatibility antigen, DR-1 beta chain [K06752]
  113927163: HLA class II histocompatibility antigen, DO beta chain isoform X1 [K06752]
  113927388: HLA class II histocompatibility antigen, DM beta chain [K06752]
  113927833: HLA class II histocompatibility antigen, DM alpha chain [K06752]
  113927972: DLA class II histocompatibility antigen, DR-1 beta chain-like [K06752]
  113927976: LOW QUALITY PROTEIN: HLA class II histocompatibility antigen, DP alpha 1 chain [K06752]
  113927977: LOW QUALITY PROTEIN: HLA class II histocompatibility antigen, DP beta 1 chain [K06752]
  113928060: HLA class II histocompatibility antigen, DR alpha chain [K06752]
  113928077: HLA class II histocompatibility antigen, DR alpha chain [K06752]
  IKBKB (113924180): LOW QUALITY PROTEIN: inhibitor of nuclear factor kappa-B kinase subunit beta [K07209; EC 2.7.11.10]
  113930597: inhibitor of nuclear factor kappa-B kinase subunit gamma [K07210]
  IKBKG (113930605): NF-kappa-B essential modulator isoform X1 [K07210]
  118356554: inhibitor of nuclear factor kappa-B kinase subunit gamma [K07210]
  CIITA (113932108): MHC class II transactivator isoform X1 [K08060; EC 2.7.11.1]
  113911261: cytochrome c [K08738]
  113926974: cytochrome c [K08738]
  PPIF (113923899): peptidyl-prolyl cis-trans isomerase F, mitochondrial isoform X1 [K09565; EC 5.2.1.8]
  TLR2 (113925471): toll-like receptor 2 [K10159]
  TLR4 (113934760): toll-like receptor 4 isoform X1 [K10160]
  JAK1 (113908976): tyrosine-protein kinase JAK1 [K11217; EC 2.7.10.2]
  TYK2 (113916105): non-receptor tyrosine-protein kinase TYK2 isoform X1 [K11219; EC 2.7.10.2]
  STAT1 (113919574): signal transducer and activator of transcription 1-alpha/beta [K11220]
  LDLR (113917152): low-density lipoprotein receptor [K12473]
  NOS2 (113907948): nitric oxide synthase, inducible isoform X1 [K13241; EC 1.14.13.39]
  TGFB1 (113936424): transforming growth factor beta-1 proprotein isoform X1 [K13375]
  TGFB2 (113932123): transforming growth factor beta-2 proprotein isoform X1 [K13376]
  TGFB3 (113910186): transforming growth factor beta-3 proprotein isoform X1 [K13377]
  113929371: immunity-related GTPase family M protein 1-like isoform X1 [K14139; EC 3.6.5.-]
  113914287: baculoviral IAP repeat-containing protein 2 [K16060]
  113914288: baculoviral IAP repeat-containing protein 3 [K16060]
  BIRC7 (113938341): baculoviral IAP repeat-containing protein 7 [K16061]
  PIK3CG (113911491): phosphatidylinositol 4,5-bisphosphate 3-kinase catalytic subunit gamma isoform isoform X1 [K21289; EC 2.7.1.153]
  PIK3R5 (113907921): phosphoinositide 3-kinase regulatory subunit 5 isoform X1 [K21290]
  PIK3R6 (113908174): phosphoinositide 3-kinase regulatory subunit 6 isoform X1 [K21290]
